Organism: Streptomyces shenzhenensis. Proteins placed by automatic annotation (unreviewed entries).

Sub-pathway: alpha-ribazole from 5,6-dimethylbenzimidazole
Step 1 of 2: nicotinate-nucleotide--dimethylbenzimidazole phosphoribosyltransferase (EC 2.4.2.21). Genes: cobT (CTZ28_04295, A0A3M0IC82), cobT (CTZ28_06835, A0A3M0IE25)
  5,6-dimethylbenzimidazole + nicotinate beta-D-ribonucleotide = alpha-ribazole 5'-phosphate + nicotinate + H(+) [RHEA:11196]

Pathway: alpha-ribazole biosynthesis (nucleoside biosynthesis) in Streptomyces shenzhenensis.
